# Protein degradation > peptidase families > serine-type peptidase activities > mitochondrion Clp-type protease complex > ClpX chaperone component

Organism: Arabidopsis thaliana
Source: MapMan bin assignment (Mercator4 X4, Ensembl Plants 39)

Genes assigned to this bin (2):
- AT5G49840 (ATP-dependent Clp protease)
- AT1G33360 (ATP-dependent Clp protease)

Identifier: 19.5.2.4.2
Parent bin: Protein degradation > peptidase families > serine-type peptidase activities > mitochondrion Clp-type protease complex
